A KEGG organism pathway
Organism: Haloplanus rallus (Prokaryotes > Archaea > Methanobacteriota > Haloplanus)
Genes are placed on KEGG's reference pathway by orthology. The organism may not use every step.

[Reaction sequence 1]
1. GTP => (8S)-3',8-Cyclo-7,8-dihydroguanosine 5'-triphosphate. GTP + S-Adenosyl-L-methionine + Reduced acceptor <=> (8S)-3',8-Cyclo-7,8-dihydroguanosine 5'-triphosphate + 5'-Deoxyadenosine + L-Methionine + Acceptor (R09394, EC 4.1.99.22). Catalysed by GTP 3',8-cyclase: moaA (EI982_01825).
2. (8S)-3',8-Cyclo-7,8-dihydroguanosine 5'-triphosphate => Precursor Z. (8S)-3',8-Cyclo-7,8-dihydroguanosine 5'-triphosphate + H2O <=> Precursor Z + Diphosphate (R11372, EC 4.6.1.17). Catalysed by cyclic pyranopterin monophosphate synthase: moaC (EI982_16410).
3. Precursor Z => Molybdopterin. Precursor Z + 2 Thiocarboxy-[sulfur-carrier protein] <=> Molybdopterin + 2 Sulfur-carrier protein (R09395, EC 2.8.1.12). Catalysed by molybdopterin synthase catalytic subunit: EI982_10455.
4. Molybdopterin => Adenylated molybdopterin. ATP + Molybdopterin <=> Diphosphate + Adenylated molybdopterin (R09726, EC 2.7.7.75). Catalysed by molybdopterin adenylyltransferase: EI982_15645.
5. Adenylated molybdopterin => Molybdoenzyme molybdenum cofactor. Adenylated molybdopterin + Molybdate <=> Molybdoenzyme molybdenum cofactor + AMP + H2O (R09735, EC 2.10.1.1). Catalysed by molybdopterin molybdotransferase: EI982_05680, EI982_15190, EI982_15195.

[Further reactions]
  7,8-Dihydroneopterin => 6-(Hydroxymethyl)-7,8-dihydropterin. 7,8-Dihydroneopterin <=> Glycolaldehyde + 6-(Hydroxymethyl)-7,8-dihydropterin (R03504, EC 4.1.2.25). Catalysed by dihydroneopterin aldolase: EI982_13610.
  6-(Hydroxymethyl)-7,8-dihydropterin => 6-Hydroxymethyl-7,8-dihydropterin diphosphate. ATP + 6-(Hydroxymethyl)-7,8-dihydropterin <=> AMP + 6-Hydroxymethyl-7,8-dihydropterin diphosphate (R03503, EC 2.7.6.3). Catalysed by 2-amino-4-hydroxy-6-hydroxymethyldihydropteridine diphosphokinase: EI982_05510.
  6-(Hydroxymethyl)-7,8-dihydropterin => Dihydropteroate. 6-(Hydroxymethyl)-7,8-dihydropterin + 4-Aminobenzoate <=> Dihydropteroate + H2O (R03066, EC 2.5.1.15). Catalysed by dihydropteroate synthase: folP (EI982_05505); dihydrofolate synthase / dihydropteroate synthase: folP (EI982_04155).
  6-Hydroxymethyl-7,8-dihydropterin diphosphate => Dihydropteroate. 6-Hydroxymethyl-7,8-dihydropterin diphosphate + 4-Aminobenzoate <=> Diphosphate + Dihydropteroate (R03067, EC 2.5.1.15). Catalysed by dihydropteroate synthase: folP; dihydrofolate synthase / dihydropteroate synthase: folP.
  Dihydropteroate => Dihydrofolate. ATP + Dihydropteroate + L-Glutamate <=> ADP + Orthophosphate + Dihydrofolate (R02237, EC 6.3.2.12). Catalysed by dihydrofolate synthase / dihydropteroate synthase: folP.
  Dihydrofolate <=> Tetrahydrofolate. Tetrahydrofolate + NAD+ <=> Dihydrofolate + NADH + H+ (R00936, EC 1.5.1.3). Catalysed by dihydrofolate reductase: EI982_17340.
  Dihydrofolate <=> Tetrahydrofolate. Tetrahydrofolate + NADP+ <=> Dihydrofolate + NADPH + H+ (R00939, EC 1.5.1.3). Catalysed by dihydrofolate reductase: EI982_17340.
  7,8-Dihydroneopterin 3'-triphosphate => 6-Carboxy-5,6,7,8-tetrahydropterin. 7,8-Dihydroneopterin 3'-triphosphate + H2O <=> 6-Carboxy-5,6,7,8-tetrahydropterin + Acetaldehyde + Triphosphate (R09959, EC 4.1.2.50). Catalysed by 6-pyruvoyltetrahydropterin/6-carboxytetrahydropterin synthase: EI982_12335, EI982_16765.
  6-Carboxy-5,6,7,8-tetrahydropterin => 7-Carboxy-7-carbaguanine. 6-Carboxy-5,6,7,8-tetrahydropterin <=> 7-Carboxy-7-carbaguanine + Ammonia (R10002, EC 4.3.99.3). Catalysed by 7-carboxy-7-deazaguanine synthase: EI982_16770.
  7-Carboxy-7-carbaguanine => 7-Cyano-7-carbaguanine. 2 ATP + Ammonia + 7-Carboxy-7-carbaguanine <=> 2 AMP + 2 Diphosphate + 7-Cyano-7-carbaguanine (R09978, EC 6.3.4.20). Catalysed by 7-cyano-7-deazaguanine synthase: queC (EI982_16775).
  7,8-Dihydroneopterin 3'-triphosphate => 6-Pyruvoyltetrahydropterin. 7,8-Dihydroneopterin 3'-triphosphate <=> 6-Pyruvoyltetrahydropterin + Triphosphate (R04286, EC 4.2.3.12). Catalysed by 6-pyruvoyltetrahydropterin/6-carboxytetrahydropterin synthase: EI982_12335, EI982_16765.
  GTP => 7,8-Dihydroneopterin 2',3'-cyclic phosphate. GTP + H2O <=> 7,8-Dihydroneopterin 2',3'-cyclic phosphate + Formate + Diphosphate (R10348, EC 3.5.4.39). Catalysed by GTP cyclohydrolase IV: EI982_15875.
  Dihydrofolate <=> Folate. Dihydrofolate + NAD+ <=> Folate + NADH + H+ (R02235, EC 1.5.1.3). Catalysed by dihydrofolate reductase: EI982_17340.
  Folate => Tetrahydrofolate. Tetrahydrofolate + 2 NAD+ <=> Folate + 2 NADH + 2 H+ (R00937, EC 1.5.1.3). Catalysed by dihydrofolate reductase: EI982_17340.
  Folate => Tetrahydrofolate. Tetrahydrofolate + 2 NADP+ <=> Folate + 2 NADPH + 2 H+ (R00940, EC 1.5.1.3). Catalysed by dihydrofolate reductase: EI982_17340.
  Dihydrofolate <=> Folate. Dihydrofolate + NADP+ <=> Folate + NADPH + H+ (R02236, EC 1.5.1.3). Catalysed by dihydrofolate reductase: EI982_17340.
  4a-Hydroxytetrahydrobiopterin => Dihydrobiopterin. 4a-Hydroxytetrahydrobiopterin <=> Dihydrobiopterin + H2O (R04734, EC 4.2.1.96). Catalysed by 4a-hydroxytetrahydrobiopterin dehydratase: EI982_13955, EI982_15165.
  7,8-Dihydrobiopterin => Tetrahydrobiopterin. Tetrahydrobiopterin + NADP+ <=> 7,8-Dihydrobiopterin + NADPH + H+ (R11765, EC 1.5.1.3). Catalysed by dihydrofolate reductase: EI982_17340.
  Molybdoenzyme molybdenum cofactor => Guanylyl molybdenum cofactor. Molybdoenzyme molybdenum cofactor + GTP <=> Guanylyl molybdenum cofactor + Diphosphate (R11581, EC 2.7.7.77). Catalysed by molybdenum cofactor guanylyltransferase: EI982_10410.
  5-Phospho-alpha-D-ribose 1-diphosphate + 4-Hydroxybenzoate => 4-(beta-D-Ribofuranosyl)phenol 5'-phosphate. 5-Phospho-alpha-D-ribose 1-diphosphate + 4-Hydroxybenzoate <=> 4-(beta-D-Ribofuranosyl)phenol 5'-phosphate + CO2 + Diphosphate (R11102, EC 2.4.2.54). Catalysed by beta-ribofuranosylaminobenzene 5'-phosphate synthase: EI982_14860.

This pathway is Folate biosynthesis - Haloplanus rallus.
KEGG pathway hra00790
Class: Metabolism > Metabolism of cofactors and vitamins

[Modules complete in this genome]
  Molybdenum cofactor biosynthesis, GTP => molybdenum cofactor (M00880)
